Glycosylphosphatidylinositol-anchor biosynthesis in Lentzea waywayandensis

Class: Glycolipid biosynthesis. Proteins placed by automatic annotation (unreviewed entries).

Other members. Genes: SAMN04488564_104282 (A0A1I6EE12)
